One subsystem of EMBL GEMs Tistrella mobilis KA081020 065, a genome-scale metabolic model of Tistrella mobilis KA081020 065: 18 reactions and 2 genes.
The model file names no subsystems; reactions are grouped by the subsystem or pathway that their identifiers have in BiGG, VMH, KEGG or MetaCyc, so a group may be only a fragment of its pathway.

reaction | equation | compartment | EC | gene rule | PMID
3 Hydroxyacyl ACPCoA Transacylase | (R)-3-Hydroxydodecanoyl-[acyl-carrier protein] + CoA <-> Acyl carrier protein + (R)-3-Hydroxydodecanoyl-CoA | cytosol | - | - | -
3 Hydroxyacyl ACPCoA Transacylase | (R)-3-Hydroxytetradecanoyl-[acyl-carrier protein] + CoA <-> Acyl carrier protein + (R)-3-hydroxytetradecanoyl-coa | cytosol | - | - | -
PHAPC140 | (R)-3-hydroxytetradecanoyl-coa + Medium-chain length Polyhydroxyalkanoate growing. -> CoA + C14:0-Medium-chain length Polyhydroxyalkanoate. | cytosol | - | WP_014745461.1 | -
DPHAPC140 | CoA + C14:0-Medium-chain length Polyhydroxyalkanoate. -> (R)-3-hydroxytetradecanoyl-coa + Medium-chain length Polyhydroxyalkanoate growing. | cytosol | - | - | -
3R  3 Hydroxyacyl CoANADP oxidoreductase | 3-Oxotetradecanoyl-CoA + H+ + NADPH <-> NADP+ + (R)-3-hydroxytetradecanoyl-coa | cytosol | 1.1.1.36 | WP_014748512.1 | -
PHAPC100 | (R)-Hydroxydecanoyl-CoA + Medium-chain length Polyhydroxyalkanoate growing. -> CoA + C10:0-Medium-chain length Polyhydroxyalkanoate. | cytosol | - | WP_014745461.1 | -
DPHAPC100 | CoA + C10:0-Medium-chain length Polyhydroxyalkanoate. -> (R)-Hydroxydecanoyl-CoA + Medium-chain length Polyhydroxyalkanoate growing. | cytosol | - | - | -
PHAPC120 | (R)-3-Hydroxydodecanoyl-CoA + Medium-chain length Polyhydroxyalkanoate growing. -> CoA + C12:0-Medium-chain length Polyhydroxyalkanoate. | cytosol | - | WP_014745461.1 | -
DPHAPC120 | CoA + C12:0-Medium-chain length Polyhydroxyalkanoate. -> (R)-3-Hydroxydodecanoyl-CoA + Medium-chain length Polyhydroxyalkanoate growing. | cytosol | - | - | -
R  Hydroxyacyl CoANADP oxidoreductase | 3-Oxododecanoyl-CoA + H+ + NADPH <-> NADP+ + (R)-3-Hydroxydodecanoyl-CoA | cytosol | - | WP_014748512.1 | -
PHAPC121 | (R)-Hydroxydodecanoyl-5-en-CoA + Medium-chain length Polyhydroxyalkanoate growing. -> CoA + C12:1-Medium-chain length Polyhydroxyalkanoate. | cytosol | - | WP_014745461.1 | -
DPHAPC121 | CoA + C12:1-Medium-chain length Polyhydroxyalkanoate. -> (R)-Hydroxydodecanoyl-5-en-CoA + Medium-chain length Polyhydroxyalkanoate growing. | cytosol | - | - | -
PHAPC141 | (R)-3-hydroxy-cis-myristol-7-eoyl-CoA + Medium-chain length Polyhydroxyalkanoate growing. -> CoA + C14:1-Medium-chain length Polyhydroxyalkanoate. | cytosol | - | WP_014745461.1 | -
DPHAPC141 | CoA + C14:1-Medium-chain length Polyhydroxyalkanoate. -> (R)-3-hydroxy-cis-myristol-7-eoyl-CoA + Medium-chain length Polyhydroxyalkanoate growing. | cytosol | - | - | -
PHAPC60 | (R)-Hydroxyhexanoyl-CoA + Medium-chain length Polyhydroxyalkanoate growing. -> CoA + C6:0-Medium-chain length Polyhydroxyalkanoate | cytosol | - | WP_014745461.1 | -
DPHAPC60 | CoA + C6:0-Medium-chain length Polyhydroxyalkanoate -> (R)-Hydroxyhexanoyl-CoA + Medium-chain length Polyhydroxyalkanoate growing. | cytosol | - | - | -
PHAPC80 | (R)-Hydroxyoctanoyl-CoA + Medium-chain length Polyhydroxyalkanoate growing. -> CoA + C8:0-Medium-chain length Polyhydroxyalkanoate. | cytosol | - | WP_014745461.1 | -
DPHAPC80 | CoA + C8:0-Medium-chain length Polyhydroxyalkanoate. -> (R)-Hydroxyoctanoyl-CoA + Medium-chain length Polyhydroxyalkanoate growing. | cytosol | - | - | -

Subsystem: PHAs Metabolism